Membrane Lipid Metabolism in Virgibacillus dakarensis Marseille P3469
Subsystem of EMBL GEMs Virgibacillus dakarensis Marseille P3469, a genome-scale metabolic model of Virgibacillus dakarensis Marseille P3469. It holds 40 reactions and 15 genes.
The model file names no subsystems; reactions are grouped by the subsystem or pathway that their identifiers have in BiGG, VMH, KEGG or MetaCyc, so a group may be only a fragment of its pathway.

1. Acyl-CoA dehydrogenase (butanoyl-CoA) (ACOAD1f), EC 1.3.99.3
   Butanoyl-CoA + Flavin adenine dinucleotide oxidized ⇌ Crotonoyl-CoA + Flavin adenine dinucleotide reduced  (cytosol)
   Genes: WP_088053374.1

2. 3-hydroxyacyl-CoA dehydratase (3-hydroxybutanoyl-CoA) (ECOAH1), EC 4.2.1.55
   (S)-3-Hydroxybutanoyl-CoA ⇌ Crotonoyl-CoA + H2O  (cytosol)
   Genes: WP_088049646.1

3. Acyl-CoA dehydrogenase (hexanoyl-CoA) (ACOAD2f), EC 1.3.99.3
   Flavin adenine dinucleotide oxidized + Hexanoyl-CoA (n-C6:0CoA) ⇌ Flavin adenine dinucleotide reduced + Trans-Hex-2-enoyl-CoA  (cytosol)
   Genes: WP_088053374.1

4. 3-hydroxyacyl-CoA dehydratase (3-hydroxyhexanoyl-CoA) (ECOAH2), EC 4.2.1.74
   (S)-3-Hydroxyhexanoyl-CoA ⇌ H2O + Trans-Hex-2-enoyl-CoA  (cytosol)
   Genes: WP_088049646.1 or WP_088050313.1 or WP_088050808.1

5. Acyl-CoA dehydrogenase (octanoyl-CoA) (ACOAD3f), EC 1.3.99.3
   Flavin adenine dinucleotide oxidized + Octanoyl-CoA (n-C8:0CoA) ⇌ Flavin adenine dinucleotide reduced + Trans-Oct-2-enoyl-CoA  (cytosol)

6. 3-hydroxyacyl-CoA dehydratase (3-hydroxyoctanoyl-CoA) (ECOAH3), EC 4.2.1.74
   (S)-3-Hydroxyoctanoyl-CoA ⇌ H2O + Trans-Oct-2-enoyl-CoA  (cytosol)
   Genes: WP_088049646.1 or WP_088050313.1 or WP_088050808.1

7. Acyl-CoA dehydrogenase (dodecanoyl-CoA) (ACOAD5f), EC 1.3.99.3
   Dodecanoyl-CoA (n-C12:0CoA) + Flavin adenine dinucleotide oxidized → Trans-Dodec-2-enoyl-CoA + Flavin adenine dinucleotide reduced  (cytosol)

8. 3-hydroxyacyl-CoA dehydratase (3-hydroxydodecanoyl-CoA) (ECOAH5), EC 4.2.1.74
   (S)-3-Hydroxydodecanoyl-CoA ⇌ Trans-Dodec-2-enoyl-CoA + H2O  (cytosol)
   Genes: WP_088049646.1

9. 3-cis-2-trans-enoyl-CoA isomerase (CTECOAI6), EC 5.3.3.8
   Tetradecenoyl-CoA (n-C14:1CoA) ⇌ Trans-Tetradec-2-enoyl-CoA  (cytosol)
   Genes: WP_088049646.1 or WP_088051154.1

10. 3-hydroxyacyl-CoA dehydratase (3-hydroxytetradecanoyl-CoA) (ECOAH6), EC 4.2.1.74
   (S)-3-Hydroxytetradecanoyl-CoA ⇌ H2O + Trans-Tetradec-2-enoyl-CoA  (cytosol)
   Genes: WP_088049646.1 or WP_088050313.1 or WP_088050808.1

11. 3-cis-2-trans-enoyl-CoA isomerase (CTECOAI7), EC 5.3.3.8
   Hexadecenoyl-CoA (n-C16:1CoA) ⇌ Trans-Hexadec-2-enoyl-CoA  (cytosol)
   Genes: WP_088049646.1 or WP_088051154.1

12. 3-hydroxyacyl-CoA dehydratase (3-hydroxyhexadecanoyl-CoA) (ECOAH7), EC 4.2.1.74
   (S)-3-Hydroxyhexadecanoyl-CoA ⇌ H2O + Trans-Hexadec-2-enoyl-CoA  (cytosol)
   Genes: WP_088049646.1 or WP_088050313.1 or WP_088050808.1

13. 3-cis-2-trans-enoyl-CoA isomerase (CTECOAI8), EC 5.3.3.8
   Octadecenoyl-CoA (n-C18:1CoA) ⇌ Trans-Octadec-2-enoyl-CoA  (cytosol)
   Genes: WP_088049646.1 or WP_088051154.1

14. 3-hydroxyacyl-CoA dehydratase (3-hydroxyoctadecanoyl-CoA) (ECOAH8), EC 4.2.1.134
   (S)-3-Hydroxyoctadecanoyl-CoA ⇌ H2O + Trans-Octadec-2-enoyl-CoA  (cytosol)
   Genes: WP_088049646.1

15. Acetyl-CoA C-acetyltransferase (ACACT1r), EC 2.3.1.9
   2 Acetyl-CoA ⇌ Acetoacetyl-CoA + Coenzyme A  (cytosol)
   Genes: WP_088052140.1

16. 3-hydroxyacyl-CoA dehydrogenase (acetoacetyl-CoA) (HACD1), EC 1.1.1.35
   Acetoacetyl-CoA + H+ + Nicotinamide adenine dinucleotide - reduced ⇌ (S)-3-Hydroxybutanoyl-CoA + Nicotinamide adenine dinucleotide  (cytosol)
   Genes: WP_088051506.1

17. 3-hydroxyacyl-CoA dehydrogenase (acetoacetyl-CoA) (HACD1i), EC 1.1.1.35
   (S)-3-Hydroxybutanoyl-CoA + Nicotinamide adenine dinucleotide → Acetoacetyl-CoA + H+ + Nicotinamide adenine dinucleotide - reduced  (cytosol)
   Genes: WP_088051154.1

18. 3-ketoacyl-CoA thiolase (KAT1), EC 2.3.1.9
   Acetoacetyl-CoA + Coenzyme A → 2 Acetyl-CoA  (cytosol)
   Genes: WP_088049932.1

19. Acetyl-CoA C-acyltransferase (butanoyl-CoA) (r) (ACACT2r), EC 2.3.1.9
   Acetyl-CoA + Butanoyl-CoA ⇌ 3-Oxohexanoyl-CoA + Coenzyme A  (cytosol)
   Genes: WP_088053071.1

20. 3-hydroxyacyl-CoA dehydrogenase (3-oxohexanoyl-CoA) (HACD2), EC 1.1.1.35
   3-Oxohexanoyl-CoA + H+ + Nicotinamide adenine dinucleotide - reduced ⇌ (S)-3-Hydroxyhexanoyl-CoA + Nicotinamide adenine dinucleotide  (cytosol)
   Genes: WP_088051506.1 or WP_088053070.1

21. 3-hydroxyacyl-CoA dehydrogenase (3-oxohexanoyl-CoA) (HACD2i), EC 1.1.1.35
   (S)-3-Hydroxyhexanoyl-CoA + Nicotinamide adenine dinucleotide → 3-Oxohexanoyl-CoA + H+ + Nicotinamide adenine dinucleotide - reduced  (cytosol)
   Genes: WP_088051154.1

22. Acetyl-CoA C-acyltransferase (hexanoyl-CoA) (r) (ACACT3r), EC 2.3.1.9
   Acetyl-CoA + Hexanoyl-CoA (n-C6:0CoA) ⇌ 3-Oxooctanoyl-CoA + Coenzyme A  (cytosol)
   Genes: WP_088053071.1

23. 3-hydroxyacyl-CoA dehydrogenase (3-oxooctanoyl-CoA) (HACD3), EC 1.1.1.35
   3-Oxooctanoyl-CoA + H+ + Nicotinamide adenine dinucleotide - reduced ⇌ (S)-3-Hydroxyoctanoyl-CoA + Nicotinamide adenine dinucleotide  (cytosol)
   Genes: WP_088051506.1 or WP_088053070.1

24. 3-hydroxyacyl-CoA dehydrogenase (3-oxooctanoyl-CoA) (HACD3i), EC 1.1.1.35
   (S)-3-Hydroxyoctanoyl-CoA + Nicotinamide adenine dinucleotide → 3-Oxooctanoyl-CoA + H+ + Nicotinamide adenine dinucleotide - reduced  (cytosol)
   Genes: WP_088051154.1

25. Acetyl-CoA C-acyltransferase (octanoyl-CoA) (r) (ACACT4r), EC 2.3.1.9
   Acetyl-CoA + Octanoyl-CoA (n-C8:0CoA) ⇌ 3-Oxodecanoyl-CoA + Coenzyme A  (cytosol)
   Genes: WP_088053071.1

26. 3-hydroxyacyl-CoA dehydrogenase (3-oxodecanoyl-CoA) (HACD4), EC 1.1.1.35
   3-Oxodecanoyl-CoA + H+ + Nicotinamide adenine dinucleotide - reduced ⇌ (S)-3-Hydroxydecanoyl-CoA + Nicotinamide adenine dinucleotide  (cytosol)
   Genes: WP_088051506.1 or WP_088053070.1

27. 3-hydroxyacyl-CoA dehydratase (3-hydroxydecanoyl-CoA) (ECOAH4), EC 4.2.1.74
   (S)-3-Hydroxydecanoyl-CoA ⇌ Trans-Dec-2-enoyl-CoA + H2O  (cytosol)
   Genes: WP_088049646.1 or WP_088050313.1 or WP_088050808.1

28. 3-hydroxyacyl-CoA dehydrogenase (3-oxodecanoyl-CoA) (HACD4i), EC 1.1.1.35
   (S)-3-Hydroxydecanoyl-CoA + Nicotinamide adenine dinucleotide → 3-Oxodecanoyl-CoA + H+ + Nicotinamide adenine dinucleotide - reduced  (cytosol)
   Genes: WP_088051154.1

29. Acetyl-CoA C-acyltransferase (dodecanoyl-CoA) (r) (ACACT6r), EC 2.3.1.9
   Acetyl-CoA + Dodecanoyl-CoA (n-C12:0CoA) ⇌ 3-Oxotetradecanoyl-CoA + Coenzyme A  (cytosol)

30. 3-hydroxyacyl-CoA dehydrogenase (3-oxotetradecanoyl-CoA) (HACD6), EC 1.1.1.35
   3-Oxotetradecanoyl-CoA + H+ + Nicotinamide adenine dinucleotide - reduced ⇌ (S)-3-Hydroxytetradecanoyl-CoA + Nicotinamide adenine dinucleotide  (cytosol)
   Genes: WP_088051506.1 or WP_088053070.1

31. 3-hydroxyacyl-CoA dehydrogenase (3-oxotetradecanoyl-CoA) (HACD6i), EC 1.1.1.35
   (S)-3-Hydroxytetradecanoyl-CoA + Nicotinamide adenine dinucleotide → 3-Oxotetradecanoyl-CoA + H+ + Nicotinamide adenine dinucleotide - reduced  (cytosol)
   Genes: WP_088051154.1

32. Acetyl-CoA C-acyltransferase (tetradecanoyl-CoA) (r) (ACACT7r), EC 2.3.1.9
   Acetyl-CoA + Tetradecanoyl-CoA (n-C14:0CoA) ⇌ 3-Oxohexadecanoyl-CoA + Coenzyme A  (cytosol)
   Genes: WP_088053071.1

33. 3-hydroxyacyl-CoA dehydrogenase (3-oxohexadecanoyl-CoA) (HACD7), EC 1.1.1.35
   3-Oxohexadecanoyl-CoA + H+ + Nicotinamide adenine dinucleotide - reduced ⇌ (S)-3-Hydroxyhexadecanoyl-CoA + Nicotinamide adenine dinucleotide  (cytosol)
   Genes: WP_088051506.1 or WP_088053070.1

34. 3-hydroxyacyl-CoA dehydrogenase (3-oxohexadecanoyl-CoA) (HACD7i), EC 1.1.1.35
   (S)-3-Hydroxyhexadecanoyl-CoA + Nicotinamide adenine dinucleotide → 3-Oxohexadecanoyl-CoA + H+ + Nicotinamide adenine dinucleotide - reduced  (cytosol)
   Genes: WP_088051154.1

35. Acetyl-CoA acyltransferase (hexadecanoyl-CoA), (r) (ACACT8r)
   3-Oxooctadecanoyl-CoA + Coenzyme A ⇌ Acetyl-CoA + Palmitoyl-CoA (n-C16:0CoA)  (cytosol)
   Genes: WP_088049932.1

36. Acetyl-CoA carboxylase (ACCOAC), EC 6.4.1.2
   Acetyl-CoA + ATP + Bicarbonate → ADP + H+ + Malonyl-CoA + Phosphate  (cytosol)
   Genes: WP_088050438.1 and WP_088050598.1 and WP_088050599.1 and WP_088050849.1 and WP_088050850.1

37. 3-hydroxyacyl-CoA dehydrogenase (3-oxododecanoyl-CoA) (HACD5), EC 1.1.1.35
   3-Oxododecanoyl-CoA + H+ + Nicotinamide adenine dinucleotide - reduced ⇌ (S)-3-Hydroxydodecanoyl-CoA + Nicotinamide adenine dinucleotide  (cytosol)
   Genes: WP_088051506.1 or WP_088053070.1

38. 3-hydroxyacyl-CoA dehydrogenase (3-oxododecanoyl-CoA) (HACD5i), EC 1.1.1.35
   (S)-3-Hydroxydodecanoyl-CoA + Nicotinamide adenine dinucleotide → 3-Oxododecanoyl-CoA + H+ + Nicotinamide adenine dinucleotide - reduced  (cytosol)
   Genes: WP_088051154.1

39. 3-hydroxyacyl-CoA dehydrogenase (3-oxooctadecanoyl-CoA), peroxisomal (HACD8), EC 1.1.1.35
   3-Oxooctadecanoyl-CoA + H+ + Nicotinamide adenine dinucleotide - reduced ⇌ (S)-3-Hydroxyoctadecanoyl-CoA + Nicotinamide adenine dinucleotide  (cytosol)
   Genes: WP_088051506.1

40. 3-hydroxyacyl-CoA dehydrogenase (3-oxooctadecanoyl-CoA) (HACD8i), EC 1.1.1.35
   (S)-3-Hydroxyoctadecanoyl-CoA + Nicotinamide adenine dinucleotide → 3-Oxooctadecanoyl-CoA + H+ + Nicotinamide adenine dinucleotide - reduced  (cytosol)
   Genes: WP_088051154.1

Genes: WP_088052140.1, WP_088053071.1, WP_088049932.1, WP_088050438.1, WP_088050598.1, WP_088050599.1, WP_088050849.1, WP_088050850.1, WP_088053374.1, WP_088049646.1, WP_088051154.1, WP_088050313.1, WP_088050808.1, WP_088051506.1, WP_088053070.1